Organism: Pontibacter arcticus. Proteins placed by automatic annotation (unreviewed entries).

Sub-pathway: phosphatidylethanolamine from CDP-diacylglycerol
Step 2 of 2: phosphatidylserine decarboxylase (EC 4.1.1.65). Genes: psd (DP923_03670, A0A364RIQ5)
  a 1,2-diacyl-sn-glycero-3-phospho-L-serine + H(+) = a 1,2-diacyl-sn-glycero-3-phosphoethanolamine + CO2 [RHEA:20828]

Pathway: phosphatidylethanolamine biosynthesis (phospholipid metabolism) in Pontibacter arcticus.
